Organism: Vibrio ordalii FS-238. Proteins placed by automatic annotation (unreviewed entries).

Sub-pathway: betaine from betaine aldehyde
Step 1 of 1: betaine-aldehyde dehydrogenase (EC 1.2.1.8); choline dehydrogenase (EC 1.1.99.1). Genes: betA (A1QS_05640, A0A853R1W2)
  betaine aldehyde + NAD(+) + H2O = glycine betaine + NADH + 2 H(+) [RHEA:15305]
  choline + A = betaine aldehyde + AH2 [RHEA:17433]
Step 1 of 1: betaine-aldehyde dehydrogenase (EC 1.2.1.8). Genes: betB (A1QS_05635, A0A853R513)
  betaine aldehyde + NAD(+) + H2O = glycine betaine + NADH + 2 H(+) [RHEA:15305]
  betaine aldehyde + NADP(+) + H2O = glycine betaine + NADPH + 2 H(+) [RHEA:30067]

Not placed at a step:
Other members. Genes: betI (A1QS_05630, A0A853R302)

Pathway: betaine biosynthesis via choline pathway (amine and polyamine biosynthesis) in Vibrio ordalii FS-238.
